Organism: Halobellus limi. Proteins placed by automatic annotation (unreviewed entries).

Sub-pathway: CoA from (R)-pantothenate
Step 3 of 5: phosphopantothenoylcysteine decarboxylase (EC 4.1.1.36); phosphopantothenate--cysteine ligase (CTP) (EC 6.3.2.5). Genes: coaBC (SAMN04488133_1671, A0A1H5YQ35)
  N-[(R)-4-phosphopantothenoyl]-L-cysteine + H(+) = (R)-4'-phosphopantetheine + CO2 [RHEA:16793]
  (R)-4'-phosphopantothenate + L-cysteine + CTP = N-[(R)-4-phosphopantothenoyl]-L-cysteine + CMP + diphosphate + H(+) [RHEA:19397]
Step 4 of 5: pantetheine-phosphate adenylyltransferase (EC 2.7.7.3). Genes: coaD (SAMN04488133_0154, A0A1H5T4J3)
  (R)-4'-phosphopantetheine + ATP + H(+) = 3'-dephospho-CoA + diphosphate [RHEA:19801]

Not placed at a step:
Member: 3-methyl-2-oxobutanoate hydroxymethyltransferase (EC 2.1.2.11). Genes: panB (SAMN04488133_3580, A0A1H6CPI3)
  (6R)-5,10-methylene-5,6,7,8-tetrahydrofolate + 3-methyl-2-oxobutanoate + H2O = 2-dehydropantoate + (6S)-5,6,7,8-tetrahydrofolate [RHEA:11824]
Member: aspartate 1-decarboxylase (EC 4.1.1.11). Genes: mfnA (SAMN04488133_1830, A0A1H5Z533)
  L-aspartate + H(+) = beta-alanine + CO2 [RHEA:19497]
Member: 4-phosphopantoate--beta-alanine ligase (EC 6.3.2.36). Genes: SAMN04488133_1598 (A0A1H5YIQ1)
  (R)-4-phosphopantoate + beta-alanine + ATP = (R)-4'-phosphopantothenate + AMP + diphosphate + H(+) [RHEA:27930]
Member: pantoate kinase (EC 2.7.1.169). Genes: SAMN04488133_1597 (A0A1H5YIM3)
  (R)-pantoate + ATP = (R)-4-phosphopantoate + ADP + H(+) [RHEA:28246]
Member: GTP-dependent dephospho-CoA kinase (EC 2.7.1.237). Genes: SAMN04488133_3244 (A0A1H6C5D7)
  3'-dephospho-CoA + GTP = GDP + CoA + H(+) [RHEA:61156]
Member: 2-dehydropantoate 2-reductase (EC 1.1.1.169). Genes: SAMN04488133_3581 (A0A1H6CN57)
  (R)-pantoate + NAD(+) = 2-dehydropantoate + NADH + H(+) [RHEA:61292]
  (R)-pantoate + NADP(+) = 2-dehydropantoate + NADPH + H(+) [RHEA:16233]

Pathway: coenzyme A biosynthesis (cofactor biosynthesis) in Halobellus limi.
